Cytoskeleton organisation > cytoskeleton-plasma membrane-cell wall interface > microtubule - plasma membrane linkage regulator (IQD13)
Saccharum spontaneum, MapMan bin assignment (PLAZA 5.0)

Identifier: 20.6.2
Parent bin: Cytoskeleton organisation > cytoskeleton-plasma membrane-cell wall interface

Genes assigned to this bin (4):
Sspon.03G0001280-4D, Sspon.03G0001280-2B, Sspon.03G0001280-3C, Sspon.03G0001280-1A
